MapMan bin: Protein biosynthesis > ribosome biogenesis > large ribosomal subunit (LSU) > LSU processome > pre-60S ribosomal subunit nuclear assembly > assembly factor (NSA1)
Species: Lonicera japonica
Database: MapMan bin assignment (PLAZA 5.0)
Identifier: 17.1.2.2.1.3
Parent bin: Protein biosynthesis > ribosome biogenesis > large ribosomal subunit (LSU) > LSU processome > pre-60S ribosomal subunit nuclear assembly

Genes assigned to this bin (1):
- Lj9A476T57
